Organism: Desulfofustis limnaeus PPLL, genome GCF_023169885.1 (Thermodesulfobacteriota); 2 of 4 orthologous groups of one pathway present.

- TamB, Autotransporter translocation and assembly protein TamB (COG2911): DPPLL_RS11075 (WP_284151253.1, 1259 aa)
- Hia, Type Vc autotransporter adhesin, Ata/Hia family (COG5295): DPPLL_RS14905 (WP_284151974.1, 306 aa)
Not found in this genome: FhaC (COG2831), EstA (COG5571)

Pathway or system: Type V secretion system.
